Sphingolipid metabolism in Ornithorhynchus anatinus

Class: Lipid metabolism. Proteins placed by automatic annotation (unreviewed entries).

Member: ceramide glucosyltransferase (EC 2.4.1.80). Genes: UGCG (A0A6I8N0R0)
  an N-acylsphing-4-enine + UDP-alpha-D-glucose = a beta-D-glucosyl-(1<->1')-N-acylsphing-4-enine + UDP + H(+) [RHEA:12088]
  N-(9Z-octadecenoyl)-sphing-4-enine + UDP-alpha-D-xylose = beta-D-xylosyl-(1<->1')-N-(9Z-octadecenoyl)-sphing-4-enine + UDP + H(+) [RHEA:70247]
  UDP-alpha-D-xylose + an N-acylsphing-4-enine = a beta-D-xylosyl-(1<->1')-N-acylsphing-4-enine + UDP + H(+) [RHEA:70243]
Member: sphingomyelin phosphodiesterase (EC 3.1.4.12). Genes: LOC100092411 (F6WVX2)
  a sphingomyelin + H2O = phosphocholine + an N-acylsphing-4-enine + H(+) [RHEA:19253]
  an N-(acyl)-sphingosylphosphocholine + H2O = an N-acyl-sphingoid base + phosphocholine + H(+) [RHEA:45300]
  1-O-octadecyl-sn-glycero-3-phosphocholine + H2O = 1-O-octadecyl-sn-glycerol + phosphocholine + H(+) [RHEA:39923]
  a sphingosylphosphocholine + H2O = a sphingoid base + phosphocholine + H(+) [RHEA:45296]
  1-hexadecanoyl-sn-glycero-3-phosphocholine + H2O = 1-hexadecanoyl-sn-glycerol + phosphocholine + H(+) [RHEA:41119]
  N-(hexadecanoyl)-sphing-4-enine-1-phosphocholine + H2O = N-hexadecanoylsphing-4-enine + phosphocholine + H(+) [RHEA:45644]
Member: sphingomyelin phosphodiesterase (EC 3.1.4.12). Genes: SMPD3 (F7DHS6)
  a sphingomyelin + H2O = phosphocholine + an N-acylsphing-4-enine + H(+) [RHEA:19253]
  an N-(acyl)-sphingosylphosphocholine + H2O = an N-acyl-sphingoid base + phosphocholine + H(+) [RHEA:45300]
  1-O-octadecyl-sn-glycero-3-phosphocholine + H2O = 1-O-octadecyl-sn-glycerol + phosphocholine + H(+) [RHEA:39923]
  a sphingosylphosphocholine + H2O = a sphingoid base + phosphocholine + H(+) [RHEA:45296]
  1-hexadecanoyl-sn-glycero-3-phosphocholine + H2O = 1-hexadecanoyl-sn-glycerol + phosphocholine + H(+) [RHEA:41119]
  N-(hexadecanoyl)-sphing-4-enine-1-phosphocholine + H2O = N-hexadecanoylsphing-4-enine + phosphocholine + H(+) [RHEA:45644]
  N-(15Z-tetracosenoyl)sphing-4-enine-1-phosphocholine + H2O = N-(15Z-tetracosenoyl)-sphing-4-enine + phosphocholine + H(+) [RHEA:45320]
  N-(tetracosanoyl)-sphing-4-enine-1-phosphocholine + H2O = N-tetracosanoyl-sphing-4-enine + phosphocholine + H(+) [RHEA:45324]
Member: sphingomyelin phosphodiesterase (EC 3.1.4.12). Genes: SMPD3 (A0A6I8NR14)
  a sphingomyelin + H2O = phosphocholine + an N-acylsphing-4-enine + H(+) [RHEA:19253]
  N-(hexadecanoyl)-sphing-4-enine-1-phosphocholine + H2O = N-hexadecanoylsphing-4-enine + phosphocholine + H(+) [RHEA:45644]
Member: ceramidase (EC 3.5.1.23). Genes: ACER2 (F6VJK4), ACER3 (F6WLB3), ACER1 (F7GBP0)
  an N-acylsphing-4-enine + H2O = sphing-4-enine + a fatty acid [RHEA:20856]
  N-(9Z-octadecenoyl)-sphing-4-enine + H2O = sphing-4-enine + (9Z)-octadecenoate [RHEA:41299]
  an N-acylsphinganine + H2O = sphinganine + a fatty acid [RHEA:33551]
Member. Genes: CERS3 (F6W2Y9), CERS6 (F6XLG9), CERS4 (F7DWP3), CERS1 (F7E4U4), CERS2 (A0A6I8N947), CERS5 (A0A6I8P798)
  sphinganine + octadecanoyl-CoA = N-(octadecanoyl)-sphinganine + CoA + H(+) [RHEA:36547]
Other members. Genes: SPTSSA (A0A6I8NPV3), SPTSSB (A0A6I8NZ87)
